Clusters of the STRING functional association network
Organism: Trifolium pratense

Mixed, incl. VAN3-binding protein, and Protein of unknown function DUF639: L195_g054175, L195_g029781, L195_g038442, L195_g040278, L195_g040635, L195_g046293, L195_g046955, L195_g018083, L195_g000840, L195_g001398, L195_g011298, L195_g014820
Mixed, incl. Protein of unknown function DUF639, and Plant pleckstrin homology-like region: L195_g054175, L195_g029781, L195_g038442, L195_g046955, L195_g018083, L195_g000840
YhbY-like superfamily, and COBRA-like protein: L195_g034940, L195_g038617, L195_g042329, L195_g025863, L195_g005256, L195_g012013
Mixed, incl. NYN domain, and NOP protein chaperone 1: L195_g048673, L195_g051753, L195_g030113, L195_g033736, L195_g033779, L195_g036238, L195_g015222, L195_g016919, L195_g019082, L195_g019668, L195_g020482, L195_g010764, L195_g011592
Mixed, incl. Arabinosyltransferase activity, and Protein of unknown function DUF716: L195_g048673, L195_g051753, L195_g030113, L195_g033736, L195_g033779, L195_g036238, L195_g019668, L195_g011592
NYN domain, and NOP protein chaperone 1: L195_g015222, L195_g016919, L195_g019082, L195_g020482, L195_g010764
Mixed, incl. Protein WVD2-like 5/6, and Glycosyltransferase 61: L195_g036627, L195_g037453, L195_g010109, L195_g010781, L195_g012570
Mostly uncharacterized, incl. Autophagy-related protein 16, and Vacuolar protein sorting-associated protein 62: L195_g053272, L195_g034102, L195_g039589, L195_g040942, L195_g044769, L195_g019516, L195_g023014, L195_g026208, L195_g026817, L195_g000100, L195_g000291, L195_g000460, L195_g000538, L195_g001025, L195_g002010, L195_g002516, L195_g004526, L195_g006032, L195_g006622, L195_g007111, L195_g009146, L195_g009894, L195_g012775
Mostly uncharacterized, incl. ASXL, HARE-HTH domain, and Flippase activity: L195_g053272, L195_g034102, L195_g044769, L195_g019516, L195_g023014, L195_g000100, L195_g000291, L195_g001025, L195_g002010, L195_g004526, L195_g006622
Mixed, incl. Flippase activity, and Autophagy-related protein 16: L195_g053272, L195_g044769, L195_g019516, L195_g000291, L195_g001025, L195_g006622
Mixed, incl. Polyadenylate binding protein, human types 1, 2, 3, 4, and Initiation factor 4G: L195_g027944, L195_g031619, L195_g031828, L195_g046232, L195_g025401, L195_g007281, L195_g008709
Mixed, incl. Vacuolar protein sorting-associated protein 62, and Domain of Unknown Function (DUF913): L195_g039589, L195_g040942, L195_g026208, L195_g026817, L195_g000460, L195_g000538, L195_g002516, L195_g006032, L195_g009146, L195_g009894
Mixed, incl. Peroxin domain, and Domain of Unknown Function (DUF913): L195_g026208, L195_g026817, L195_g000460, L195_g002516, L195_g006032
Mixed, incl. Protein POLAR-like, and Modulation by virus of host process: L195_g057439, L195_g031195, convicilin-6, L195_g007678, L195_g010024, L195_g011567
Mostly uncharacterized, incl. RING-H2 finger protein ATL1/ATL16-like, and HAT (Half-A-TPR) repeat: L195_g048677, L195_g052799, L195_g028581, L195_g031059, L195_g032372, L195_g032567, L195_g034401, L195_g037790, L195_g041223, L195_g042082, L195_g044213, L195_g045216, L195_g016736, L195_g016921, L195_g018746, L195_g024816, L195_g025180, L195_g025463, L195_g026388, L195_g026536, L195_g000092, L195_g003237, L195_g003459, L195_g006209, L195_g008912, L195_g010581, L195_g011895
Mostly uncharacterized, incl. HAT (Half-A-TPR) repeat, and Transmembrane protein 131-like: L195_g048677, L195_g028581, L195_g031059, L195_g032567, L195_g034401, L195_g037790, L195_g041223, L195_g042082, L195_g045216, L195_g016736, L195_g016921, L195_g018746, L195_g024816, L195_g025180, L195_g025463, L195_g026388, L195_g000092, L195_g003459, L195_g006209, L195_g008912, L195_g010581, L195_g011895
Mostly uncharacterized, incl. CoaB-like superfamily, and WIYLD domain: L195_g048677, L195_g028581, L195_g031059, L195_g032567, L195_g034401, L195_g041223, L195_g042082, L195_g018746, L195_g024816, L195_g025463, L195_g003459, L195_g006209
Mixed, incl. CoaB-like superfamily, and WIYLD domain: L195_g048677, L195_g028581, L195_g032567, L195_g041223, L195_g042082, L195_g024816, L195_g025463
Mixed, incl. Seed dormancy control, and Hsp20/alpha crystallin family: L195_g031059, L195_g034401, L195_g018746, L195_g003459, L195_g006209
Mixed, incl. Transmembrane protein 131-like, and Tube development: L195_g045216, L195_g016736, L195_g016921, L195_g010581, L195_g011895
RING-H2 finger protein ATL1/ATL16-like, and Structural constituent of cell wall: L195_g052799, L195_g032372, L195_g044213, L195_g026536, L195_g003237
CW-type Zinc Finger, and Flowering: L195_g050616, L195_g029891, L195_g037159, L195_g009515, L195_g012181
Mixed, incl. Phospholipid methyltransferase, and Outer envelope membrane protein 7-like: L195_g059392, L195_g062771, L195_g039124, L195_g009471, L195_g000612
Protein TRM32-like, and E+ motif: L195_g037787, L195_g017638, L195_g020966, L195_g022817, L195_g022998
Mixed, incl. RNA repair, and Receptor family ligand binding region: L195_g048439, L195_g052153, L195_g027499, L195_g027993, L195_g032209, L195_g035252, L195_g037693, L195_g041269, L195_g041703, L195_g046003, L195_g046250, L195_g015467, L195_g019190, L195_g020724, L195_g021115, L195_g021632, L195_g021924, L195_g022718, L195_g024497, L195_g026374, L195_g001532, L195_g001875, L195_g003472, L195_g010335, L195_g010733, L195_g012612
Mixed, incl. Receptor family ligand binding region, and Root cap: L195_g048439, L195_g052153, L195_g027499, L195_g027993, L195_g032209, L195_g035252, L195_g037693, L195_g046003, L195_g046250, L195_g015467, L195_g019190, L195_g021115, L195_g022718, L195_g024497, L195_g026374, L195_g001875, L195_g003472
Mixed, incl. Root cap, and Receptor family ligand binding region: L195_g048439, L195_g052153, L195_g035252, L195_g037693, L195_g046003, L195_g046250, L195_g015467, L195_g019190, L195_g021115, L195_g022718, L195_g026374, L195_g003472
Mixed, incl. Root cap, and Meiosis protein SPO22/ZIP4 like: L195_g048439, L195_g037693, L195_g019190, L195_g021115, L195_g022718, L195_g026374, L195_g003472
RNA repair, and VWA / Hh  protein intein-like: L195_g041269, L195_g041703, L195_g021632, L195_g021924, L195_g001532, L195_g010335, L195_g010733, L195_g012612
Initiation factor 4G, and ISG15 antiviral mechanism: L195_g049668, L195_g058064, L195_g051238, L195_g028919, L195_g036382, L195_g037353, L195_g041431, L195_g015056
Mixed, incl. Cell population proliferation, and Transforming growth factor beta regulator 1: L195_g048415, L195_g048880, L195_g027926, L195_g029182, L195_g034518, L195_g035333, L195_g035414, L195_g036038, L195_g038055, L195_g030187, L195_g040652, L195_g043297, L195_g045478, L195_g015292, L195_g015926, L195_g016162, L195_g016435, L195_g017108, L195_g012991, L195_g020184, L195_g024183, L195_g003292, L195_g005931, L195_g008325, L195_g010491, L195_g011147, L195_g011626, L195_g012003, L195_g012187, L195_g012737, L195_g013116, L195_g013216, L195_g013996, L195_g014275, L195_g014304
Mostly uncharacterized, incl. Oxidative RNA demethylation, and Regulation of organ growth: L195_g048415, L195_g048880, L195_g027926, L195_g029182, L195_g034518, L195_g035414, L195_g036038, L195_g030187, L195_g015926, L195_g016162, L195_g020184, L195_g005931, L195_g008325, L195_g010491, L195_g011147, L195_g011626, L195_g012737, L195_g013116, L195_g013216, L195_g013996, L195_g014275
Mixed, incl. Oxidative RNA demethylation, and Regulation of organ growth: L195_g048415, L195_g048880, L195_g027926, L195_g034518, L195_g035414, L195_g036038, L195_g015926, L195_g016162, L195_g020184, L195_g011147, L195_g013116, L195_g013996, L195_g014275
Mixed, incl. Oxidative RNA demethylation, and Regulation of growth rate: L195_g048415, L195_g048880, L195_g027926, L195_g035414, L195_g036038, L195_g015926, L195_g013116
Mixed, incl. Negative regulation of organ growth, and MYND finger: L195_g034518, L195_g016162, L195_g020184, L195_g011147, L195_g013996, L195_g014275
Mixed, incl. Response to L-ascorbic acid, and Domain of unknown function (DUF3490): L195_g029182, L195_g030187, L195_g005931, L195_g008325, L195_g010491, L195_g012737
Mixed, incl. Cell population proliferation, and Likely ribonuclease with RNase H fold.: L195_g035333, L195_g038055, L195_g015292, L195_g016435, L195_g012991, L195_g024183, L195_g003292, L195_g012003, L195_g012187, L195_g014304
Cell population proliferation, and Regulation of nematode larval development: L195_g035333, L195_g015292, L195_g016435, L195_g012003, L195_g012187
Mixed, incl. Transferase family, and Helix loop helix domain: L195_g048560, L195_g049599, L195_g050554, L195_g050751, L195_g052946, L195_g053220, L195_g061434, L195_g053444, L195_g054030, L195_g056671, L195_g028260, L195_g028769, L195_g029779, L195_g029995, L195_g029996, L195_g030298, L195_g031411, L195_g035475, L195_g036977, L195_g037947, L195_g038988, L195_g039871, L195_g043328, L195_g043430, L195_g043627, L195_g043814, L195_g015384, L195_g016725, L195_g017083, L195_g017801, L195_g018095, L195_g018398, L195_g020659, L195_g021938, L195_g022848, L195_g023586, L195_g024315, L195_g024724, L195_g026096, L195_g001424, L195_g001447, L195_g001940, L195_g002479, L195_g003755, L195_g004931, L195_g005850, L195_g005848, L195_g010127, L195_g010153, L195_g010527, L195_g012603, L195_g014583
Mixed, incl. Transferase family, and Helix loop helix domain: L195_g048560, L195_g049599, L195_g050554, L195_g050751, L195_g052946, L195_g053220, L195_g061434, L195_g053444, L195_g054030, L195_g056671, L195_g028260, L195_g028769, L195_g029779, L195_g029995, L195_g029996, L195_g031411, L195_g035475, L195_g037947, L195_g038988, L195_g039871, L195_g043328, L195_g043430, L195_g043814, L195_g015384, L195_g017083, L195_g017801, L195_g018095, L195_g018398, L195_g020659, L195_g021938, L195_g022848, L195_g023586, L195_g024315, L195_g024724, L195_g026096, L195_g001424, L195_g001447, L195_g001940, L195_g002479, L195_g004931, L195_g005850, L195_g005848, L195_g010127, L195_g010153, L195_g010527, L195_g012603, L195_g014583
